Organism: Carpinus fangiana
Source: MapMan bin assignment (PLAZA 5.0)

Microtubular network (93):
Cfa000590, Cfa000805, Cfa001593, Cfa001680, Cfa001705, Cfa001833, Cfa002081, Cfa002884, Cfa002938, Cfa003258, Cfa003294, Cfa003370, Cfa003498, Cfa003690, Cfa003833, Cfa004045, Cfa004059, Cfa004632, Cfa004697, Cfa005076, Cfa005863, Cfa005905, Cfa006235, Cfa006483, Cfa006545,
Cfa006675, Cfa006803, Cfa006811, Cfa006861, Cfa006890, Cfa006951, Cfa006990, Cfa007279, Cfa007318, Cfa007534, Cfa007697, Cfa008671, Cfa009143, Cfa009283, Cfa009525, Cfa009927, Cfa009958, Cfa010218, Cfa010235, Cfa010698, Cfa010947, Cfa011412, Cfa012039, Cfa012189, Cfa012227,
Cfa013147, Cfa013743, Cfa013795, Cfa013813, Cfa013907, Cfa014741, Cfa015199, Cfa015394, Cfa016410, Cfa016630, Cfa016692, Cfa017381, Cfa017438, Cfa017508, Cfa017658, Cfa018571, Cfa018962, Cfa019444, Cfa019737, Cfa019777, Cfa019841, Cfa019982, Cfa020015, Cfa020080, Cfa020140,
Cfa020147, Cfa020238, Cfa020338, Cfa020384, Cfa020436, Cfa020710, Cfa020800, Cfa021838, Cfa021858, Cfa021900, Cfa024194, Cfa025047, Cfa025692, Cfa025723, Cfa025839, Cfa026615, Cfa026630, Cfa027246

Microfilament network (75):
Cfa019035 Cfa002863 Cfa009262 Cfa006833 Cfa002391 Cfa002348 Cfa002420 Cfa019058 Cfa013116 Cfa016811 Cfa027286 Cfa006032 Cfa016997 Cfa025438 Cfa014453 Cfa005008 Cfa022568 Cfa003160 Cfa009434 Cfa004508 Cfa020259 Cfa022954 Cfa011492 Cfa011857 Cfa020438
Cfa001171 Cfa025113 Cfa011089 Cfa008775 Cfa014984 Cfa021031 Cfa017387 Cfa002966 Cfa008459 Cfa001477 Cfa000137 Cfa003637 Cfa022509 Cfa014772 Cfa006181 Cfa009089 Cfa026893 Cfa020836 Cfa019279 Cfa014770 Cfa011841 Cfa005224 Cfa025714 Cfa022630 Cfa010683
Cfa007203 Cfa013063 Cfa000608 Cfa003161 Cfa006879 Cfa006140 Cfa000703 Cfa006630 Cfa010609 Cfa007816 Cfa005571 Cfa016241 Cfa004119 Cfa006392 Cfa017423 Cfa013799 Cfa025532 Cfa017095 Cfa016996 Cfa018254 Cfa006621 Cfa014279 Cfa020163 Cfa006304 Cfa008490

Actin and tubulin folding (32):
Cfa025875, Cfa025481, Cfa020944, Cfa003694, Cfa004414, Cfa007938, Cfa017077, Cfa025806, Cfa022668, Cfa026593, Cfa013785, Cfa016688, Cfa001637, Cfa025880, Cfa024578, Cfa015651, Cfa008767, Cfa011194, Cfa019796, Cfa000953, Cfa019715, Cfa006409, Cfa014030, Cfa026985, Cfa009265,
Cfa015290, Cfa022129, Cfa016437, Cfa025167, Cfa009642, Cfa008087, Cfa024159

Nuclear dynamics (10):
Cfa013263, Cfa015121, Cfa007959, Cfa007718, Cfa010430, Cfa018650, Cfa008829, Cfa011984, Cfa024608, Cfa008052

Plastid movement (7):
Cfa003040, Cfa006890, Cfa007892, Cfa011980, Cfa014128, Cfa018430, Cfa018643

Membrane-cell wall interface (3):
Cfa004264, Cfa004265, Cfa015272

Endoplasmic membrane interface (6):
Cfa006032, Cfa006503, Cfa011167, Cfa011184, Cfa015500, Cfa021154

MapMan bin: Cytoskeleton organisation
Identifier: 20
Child terms with annotated genes: Cytoskeleton organisation > microtubular network (93); Cytoskeleton organisation > microfilament network (75); Cytoskeleton organisation > actin and tubulin folding (32); Cytoskeleton organisation > nuclear dynamics (10); Cytoskeleton organisation > plastid movement (7); Cytoskeleton organisation > cytoskeleton-plasma membrane-cell wall interface (3); Cytoskeleton organisation > endoplasmic reticulum-cytoskeleton-plasma membrane interface (6)
